Organism: Populus alba x Populus glandulosa

Receptors in cell-cell communication lists:
- Pag.B03G001281.1.v3.1: listed by PlantPhoneDB; from orthologs

Ligand: Pag.A01G002749.4.v3.1